# Protein modification > acetylation > N-terminal acetylase (NAA60)

Organism: Panicum hallii
Source: MapMan bin assignment (PLAZA 5.0)

Genes assigned to this bin (1):
- Pahal.1G356300

Identifier: 18.2.7
Parent bin: Protein modification > acetylation
